EMBL GEMs Erwinia persicina NBRC 102418: Methylglyoxal Metabolism
Organism: Erwinia persicina NBRC 102418
6 reactions and 12 genes.
The model file names no subsystems; reactions are grouped by the subsystem or pathway that their identifiers have in BiGG, VMH, KEGG or MetaCyc, so a group may be only a fragment of its pathway.

1. Methylglyoxal synthase, EC 4.2.3.3
   Dihydroxyacetone phosphate -> Methylglyoxal + Phosphate  (cytosol)
   Genes: K6L24_RS13910 or WP_062748132.1 (can also be spontaneous)

2. Aldose reductase (methylglyoxal), EC 1.1.1.-
   H+ + Methylglyoxal + NADPH -> Acetol + NADP+  (cytosol)
   Genes: WP_062742840.1 or K6L24_RS04165 or dkgA or WP_062746139.1 or WP_062749388.1

3. D-Lactaldehyde:NAD+ 1-oxidoreductase, EC 1.1.1.79
   H+ + Methylglyoxal + NADH -> D-Lactaldehyde + NAD+  (cytosol)
   Genes: WP_062746305.1

4. Lacaldehyde reductase (R-propane-1,2-diol forming), EC 1.1.1.77
   H+ + D-Lactaldehyde + NADH <-> (R)-Propane-1,2-diol + NAD+  (cytosol)
   Genes: K6L24_RS15650

5. Lactoylglutathione lyase, EC 4.4.1.5
   Reduced glutathione + Methylglyoxal -> (R)-S-Lactoylglutathione  (cytosol)
   Genes: WP_072277406.1

6. Hydroxyacylglutathione hydrolase, EC 3.1.2.6
   H2O + (R)-S-Lactoylglutathione -> Reduced glutathione + H+ + D-Lactate  (cytosol)
   Genes: K6L24_RS14060 or WP_062749240.1